CTP biosynthesis via de novo pathway in Sphingomonas carotinifaciens

Class: Pyrimidine metabolism. Proteins placed by automatic annotation (unreviewed entries).

Sub-pathway: UDP from UMP (UMPK route)
Step 1 of 1: UMP kinase (EC 2.7.4.22). Genes: pyrH (SAMN05216557_102142, A0A1G7I7A9)
  UMP + ATP = UDP + ADP [RHEA:24400]

Sub-pathway: CTP from UDP
Step 2 of 2: CTP synthase (glutamine hydrolyzing) (EC 6.3.4.2). Genes: pyrG (SAMN05216557_10155, A0A1G7EQ88)
  UTP + L-glutamine + ATP + H2O = CTP + L-glutamate + ADP + phosphate + 2 H(+) [RHEA:26426]
  UTP + NH4(+) + ATP = CTP + ADP + phosphate + 2 H(+) [RHEA:16597]
  L-glutamine + H2O = L-glutamate + NH4(+) [RHEA:15889]
